Organism: Mus musculus
Source: Rat Genome Database disease ontology annotations
Evidence codes: ISO sequence orthology

Genes annotated directly (1):
- Adgrg6 (adhesion G protein-coupled receptor G6): ISO from OMIM; ISO from ClinVar PMID:25741868

Disease: lethal congenital contracture syndrome 9
A lethal congenital contracture syndrome characterized by multiple flexion and extension contractures resulting from reduced or absent fetal movement that has material basis in homozygous mutation in the GPR126 gene on chromosome 6q24.
Identifier: DOID:0061265
Synonyms: ADGRG6-related condition; LCCS9
Parent terms: is a lethal congenital contracture syndrome
